Valine, leucine and isoleucine degradation in Gehongia tenuis
Subsystem of 2763655.3 (emmamglass/ProbioticsAndWomensHealth), a genome-scale metabolic model of Gehongia tenuis. It holds 7 reactions and 2 genes.
The model file names no subsystems; reactions are grouped by the subsystem or pathway that their identifiers have in BiGG, VMH, KEGG or MetaCyc, so a group may be only a fragment of its pathway.
Identifiers like rch:RUM_01960 are KEGG genes, often of other species, which seem to stand in for this genome's matching genes.

1. Valine Transaminase (rxn38055_c), EC 2.6.1.42, 2.6.1.6
   2-Oxoglutarate + L-Valine <=> L-Glutamate + 3-Methyl-2-oxobutanoate  (cytosol)
   Genes: rch:RUM_01960

2. Isoleucine Transaminase (rxn38053_c), EC 2.6.1.42
   L-Isoleucine + 2-Oxoglutarate <=> L-Glutamate + 3MOP  (cytosol)
   Genes: rch:RUM_01960

3. BRANCHED-CHAINAMINOTRANSFERLEU-RXN (rxn38054_c), EC 2.6.1.42, 2.6.1.6, 2.6.1.67
   L-Leucine + 2-Oxoglutarate <=> L-Glutamate + 4MOP  (cytosol)
   Genes: rch:RUM_01960

4. 3-methyl-2-oxobutanoate dehydrogenase, 4-Methyl-2-oxopentanoate transforming (rxn35554_c), EC 1.2.4.4
   4MOP + TPP + H+ <=> 3-Methyl-1-hydroxybutyl-TPP + CO2  (cytosol)
   Genes: stq:Spith_2022

5. 3-methyl-2-oxobutanoate dehydrogenase, 3-Methyl-2-oxopentanoate transforming (rxn35553_c), EC 1.2.4.4
   3MOP + TPP + H+ <=> 2-Methyl-1-hydroxybutyl-TPP + CO2  (cytosol)
   Genes: stq:Spith_2022

6. 3-methyl-2-oxobutanoate dehydrogenase (rxn35549_c), EC 1.2.4.4
   TPP + H+ + 3-Methyl-2-oxobutanoate <=> CO2 + 2-Methyl-1-hydroxypropyl-TPP  (cytosol)
   Genes: stq:Spith_2022

7. 3-methyl-2-oxobutanoate dehydrogenase, 2-Methyl-1-hydroxypropyl-ThPP transforming (rxn35551_c), EC 1.2.4.4
   2-Methyl-1-hydroxypropyl-TPP + Lipoamide <=> TPP + S-(2-Methylpropionyl)-dihydrolipoamide  (cytosol)
   Genes: stq:Spith_2022